# Peptidoglycan biosynthesis - Paenibacillus cellulosilyticus
KEGG pathway pcel00550
Organism: Paenibacillus cellulosilyticus (Prokaryotes > Bacteria > Bacilli > Paenibacillus)
Derived from the reference map by orthology, which does not show that the pathway is active here.
Class: Metabolism > Glycan biosynthesis and metabolism

Peptidoglycan is a macromolecule made of long aminosugar strands cross-linked by short peptides. It forms the cell wall in bacteria surrounding the cytoplasmic membrane. The glycan strands are typically comprised of repeating N-acetylglucosamine (GlcNAc) and N-acetylmuramic acid (MurNAc) disaccharides. Each MurNAc is linked to a peptide of three to five amino acid residues. Disaccharide subunits are first assembled on the cytoplasmic side of the bacterial membrane on a polyisoprenoid anchor (lipid I and II). Polymerization of disaccharide subunits by transglycosylases and cross-linking of glycan strands by transpeptidases occur on the other side of the membrane. Bacterial cell wall biosynthesis inhibitors form a major class of antibiotics.

## Reactions
* UDP-N-acetyl-alpha-D-glucosamine => UDP-N-acetyl-3-(1-carboxyvinyl)-D-glucosamine. Phosphoenolpyruvate + UDP-N-acetyl-alpha-D-glucosamine <=> UDP-N-acetyl-3-(1-carboxyvinyl)-D-glucosamine + Orthophosphate (R00660, EC 2.5.1.7). Catalysed by UDP-N-acetylglucosamine 1-carboxyvinyltransferase: murA (HUB94_01380), murA (HUB94_27220), HUB94_03495, murA (HUB94_09870).
* UDP-N-acetyl-3-(1-carboxyvinyl)-D-glucosamine => UDP-N-acetylmuramate. UDP-N-acetylmuramate + NAD+ <=> UDP-N-acetyl-3-(1-carboxyvinyl)-D-glucosamine + NADH + H+ (R03191, EC 1.3.1.98). Catalysed by UDP-N-acetylmuramate dehydrogenase: murB (HUB94_01385).
* UDP-N-acetylmuramate => UDP-N-acetylmuramoyl-L-alanine. ATP + UDP-N-acetylmuramate + L-Alanine <=> ADP + Orthophosphate + UDP-N-acetylmuramoyl-L-alanine (R03193, EC 6.3.2.8). Catalysed by UDP-N-acetylmuramate--alanine ligase: HUB94_19505.
* UDP-N-acetylmuramoyl-L-alanine => UDP-N-acetylmuramoyl-L-alanyl-D-glutamate. ATP + UDP-N-acetylmuramoyl-L-alanine + D-Glutamate <=> ADP + Orthophosphate + UDP-N-acetylmuramoyl-L-alanyl-D-glutamate (R02783, EC 6.3.2.9). Catalysed by UDP-N-acetylmuramoylalanine--D-glutamate ligase: HUB94_01400.
* UDP-N-acetylmuramoyl-L-alanyl-gamma-D-glutamyl-L-lysine + D-Alanyl-D-alanine => UDPMurNAc(oyl-L-Ala-D-gamma-Glu-L-Lys-D-Ala-D-Ala). ATP + UDP-N-acetylmuramoyl-L-alanyl-gamma-D-glutamyl-L-lysine + D-Alanyl-D-alanine <=> ADP + Orthophosphate + UDPMurNAc(oyl-L-Ala-D-gamma-Glu-L-Lys-D-Ala-D-Ala) (R04573, EC 6.3.2.10). Catalysed by UDP-N-acetylmuramoyl-tripeptide--D-alanyl-D-alanine ligase: HUB94_01410.
* UDPMurNAc(oyl-L-Ala-D-gamma-Glu-L-Lys-D-Ala-D-Ala) + di-trans,poly-cis-Undecaprenyl phosphate => MurAc(oyl-L-Ala-D-gamma-Glu-L-Lys-D-Ala-D-Ala)-diphospho-undecaprenol. UDPMurNAc(oyl-L-Ala-D-gamma-Glu-L-Lys-D-Ala-D-Ala) + di-trans,poly-cis-Undecaprenyl phosphate <=> UMP + MurAc(oyl-L-Ala-D-gamma-Glu-L-Lys-D-Ala-D-Ala)-diphospho-undecaprenol (R05629, EC 2.7.8.13). Catalysed by phospho-N-acetylmuramoyl-pentapeptide-transferase: HUB94_01405.
* MurAc(oyl-L-Ala-D-gamma-Glu-L-Lys-D-Ala-D-Ala)-diphospho-undecaprenol => Undecaprenyl-diphospho-N-acetylmuramoyl-(N-acetylglucosamine)-L-alanyl-gamma-D-glutamyl-L-lysyl-D-alanyl-D-alanine. MurAc(oyl-L-Ala-D-gamma-Glu-L-Lys-D-Ala-D-Ala)-diphospho-undecaprenol + UDP-N-acetyl-alpha-D-glucosamine <=> Undecaprenyl-diphospho-N-acetylmuramoyl-(N-acetylglucosamine)-L-alanyl-gamma-D-glutamyl-L-lysyl-D-alanyl-D-alanine + UDP (R05662, EC 2.4.1.227). Catalysed by UDP-N-acetylglucosamine--N-acetylmuramyl-(pentapeptide) pyrophosphoryl-undecaprenol N-acetylglucosamine transferase: HUB94_17560, murG (HUB94_01390).
* UDP-N-acetylmuramoyl-L-alanyl-D-glutamate => UDP-N-acetylmuramoyl-L-alanyl-gamma-D-glutamyl-meso-2,6-diaminopimelate. ATP + UDP-N-acetylmuramoyl-L-alanyl-D-glutamate + meso-2,6-Diaminoheptanedioate <=> ADP + Orthophosphate + UDP-N-acetylmuramoyl-L-alanyl-gamma-D-glutamyl-meso-2,6-diaminopimelate (R02788, EC 6.3.2.13). Catalysed by UDP-N-acetylmuramoyl-L-alanyl-D-glutamate--2,6-diaminopimelate ligase: HUB94_01415.
* UDP-N-acetylmuramoyl-L-alanyl-gamma-D-glutamyl-meso-2,6-diaminopimelate + D-Alanyl-D-alanine => UDP-N-acetylmuramoyl-L-alanyl-D-glutamyl-6-carboxy-L-lysyl-D-alanyl-D-alanine. ATP + UDP-N-acetylmuramoyl-L-alanyl-gamma-D-glutamyl-meso-2,6-diaminopimelate + D-Alanyl-D-alanine <=> ADP + Orthophosphate + UDP-N-acetylmuramoyl-L-alanyl-D-glutamyl-6-carboxy-L-lysyl-D-alanyl-D-alanine (R04617, EC 6.3.2.10). Catalysed by UDP-N-acetylmuramoyl-tripeptide--D-alanyl-D-alanine ligase: HUB94_01410.
* UDP-N-acetylmuramoyl-L-alanyl-D-glutamyl-6-carboxy-L-lysyl-D-alanyl-D-alanine + di-trans,poly-cis-Undecaprenyl phosphate => Undecaprenyl-diphospho-N-acetylmuramoyl-L-alanyl-D-glutamyl-meso-2,6-diaminopimeloyl-D-alanyl-D-alanine. UDP-N-acetylmuramoyl-L-alanyl-D-glutamyl-6-carboxy-L-lysyl-D-alanyl-D-alanine + di-trans,poly-cis-Undecaprenyl phosphate <=> UMP + Undecaprenyl-diphospho-N-acetylmuramoyl-L-alanyl-D-glutamyl-meso-2,6-diaminopimeloyl-D-alanyl-D-alanine (R05630, EC 2.7.8.13). Catalysed by phospho-N-acetylmuramoyl-pentapeptide-transferase: HUB94_01405.
* Undecaprenyl-diphospho-N-acetylmuramoyl-L-alanyl-D-glutamyl-meso-2,6-diaminopimeloyl-D-alanyl-D-alanine => Undecaprenyl-diphospho-N-acetylmuramoyl-(N-acetylglucosamine)-L-alanyl-D-glutamyl-meso-2,6-diaminopimeloyl-D-alanyl-D-alanine. Undecaprenyl-diphospho-N-acetylmuramoyl-L-alanyl-D-glutamyl-meso-2,6-diaminopimeloyl-D-alanyl-D-alanine + UDP-N-acetyl-alpha-D-glucosamine <=> Undecaprenyl-diphospho-N-acetylmuramoyl-(N-acetylglucosamine)-L-alanyl-D-glutamyl-meso-2,6-diaminopimeloyl-D-alanyl-D-alanine + UDP (R05032, EC 2.4.1.227). Catalysed by UDP-N-acetylglucosamine--N-acetylmuramyl-(pentapeptide) pyrophosphoryl-undecaprenol N-acetylglucosamine transferase: HUB94_17560, murG.
* UDP-N-acetyl-3-(1-carboxyvinyl)-D-glucosamine => UDP-N-acetylmuramate. UDP-N-acetylmuramate + NADP+ <=> UDP-N-acetyl-3-(1-carboxyvinyl)-D-glucosamine + NADPH + H+ (R03192, EC 1.3.1.98). Catalysed by UDP-N-acetylmuramate dehydrogenase: murB.
* D-Alanine <=> D-Alanyl-D-alanine. ATP + 2 D-Alanine <=> ADP + Orthophosphate + D-Alanyl-D-alanine (R01150, EC 6.3.2.4). Catalysed by D-alanine-D-alanine ligase: HUB94_05955.
* trans,trans-Farnesyl diphosphate => di-trans,poly-cis-Undecaprenyl diphosphate. trans,trans-Farnesyl diphosphate + 8 Isopentenyl diphosphate <=> di-trans,poly-cis-Undecaprenyl diphosphate + 8 Diphosphate (R06447, EC 2.5.1.31). Catalysed by undecaprenyl diphosphate synthase: HUB94_18585.
* di-trans,poly-cis-Undecaprenyl diphosphate => di-trans,poly-cis-Undecaprenyl phosphate. di-trans,poly-cis-Undecaprenyl diphosphate + H2O <=> di-trans,poly-cis-Undecaprenyl phosphate + Orthophosphate (R05627, EC 3.6.1.27). Catalysed by undecaprenyl-diphosphatase: bacA (HUB94_16695), HUB94_17950; undecaprenyl-diphosphatase: HUB94_16285, HUB94_08010.

## Other genes on the map
* HUB94_00840: transglycosylase domain-containing protein [K05366; EC 2.4.99.28, 3.4.16.4]
* HUB94_15730: PBP1A family penicillin-binding protein [K12555; EC 2.4.99.28, 3.4.16.4]
* HUB94_14650: PBP1A family penicillin-binding protein [K12555; EC 2.4.99.28, 3.4.16.4]
* HUB94_03430: penicillin-binding protein [K21464; EC 2.4.99.28, 3.4.16.4]
* HUB94_01425: PASTA domain-containing protein [K08724]
* HUB94_01420: stage V sporulation protein D [K08384]
* HUB94_19940: D-alanyl-D-alanine carboxypeptidase [K07258; EC 3.4.16.4]
* HUB94_30355: D-alanyl-D-alanine carboxypeptidase [K07258; EC 3.4.16.4]
* HUB94_13700: D-alanyl-D-alanine carboxypeptidase [K07258; EC 3.4.16.4]
* HUB94_13820: D-alanyl-D-alanine carboxypeptidase [K07258; EC 3.4.16.4]
* HUB94_05280: M15 family metallopeptidase [K07260; EC 3.4.17.14]
* HUB94_07635: M15 family metallopeptidase [K07260; EC 3.4.17.14]
* HUB94_10420: M15 family metallopeptidase [K07260; EC 3.4.17.14]
